Organism: Oncorhynchus mykiss. Proteins placed by automatic annotation (unreviewed entries).

Sub-pathway: xanthine from guanine
Step 1 of 1: guanine deaminase (EC 3.5.4.3). Genes: ENSOMYG00000025599.2 (A0A8C7RRR1), LOC110525408 (A0A8C7RVG6)
  guanine + H2O + H(+) = xanthine + NH4(+) [RHEA:14665]

Not placed at a step:
Other members. Genes: LOC110525408 (A0A8C7RRI7), ENSOMYG00000025599.2 (A0A8K9UXD5)

Pathway: guanine degradation (purine metabolism) in Oncorhynchus mykiss.
